Pathway: Pentose and glucuronate interconversions - Methanococcus maripaludis OS7
KEGG pathway mmao00040
Organism: Methanococcus maripaludis OS7 (Prokaryotes > Archaea > Methanobacteriota > Methanococcus)
Genes are placed on KEGG's reference pathway by orthology. The organism may not use every step.
Class: Metabolism > Carbohydrate metabolism

Reactions
- D-Glucose 1-phosphate => UDP-glucose. UTP + D-Glucose 1-phosphate <=> Diphosphate + UDP-glucose (R00289, EC 2.7.7.9). Catalysed by UTP--glucose-1-phosphate uridylyltransferase: MMOS7_11980.
- D-Ribulose 5-phosphate <=> D-Xylulose 5-phosphate (R01529, EC 5.1.3.1). Catalysed by ribulose-phosphate 3-epimerase: rpe (MMOS7_12220).
- D-Ribulose 1-phosphate <=> Glycerone phosphate + Glycolaldehyde (R12696, EC 4.1.2.17). Catalysed by L-fuculose-phosphate aldolase: MMOS7_12950.
